Organism: Petunia axillaris
Source: MapMan bin assignment (PLAZA 5.0)

Genes assigned to this bin (1):
- Peaxi162Scf00062g00919

MapMan bin: Photosynthesis > photorespiration > aminotransferase activities > serine-glyoxylate transaminase
Identifier: 1.3.3.2
Parent bin: Photosynthesis > photorespiration > aminotransferase activities
